# Sevir.1G061500 targets

Organism: Setaria viridis
Source: PlantRegMap
Method: promoter scan with the factor's binding motif, no further support

Genes with the motif in their promoter (788):
Sevir.1G001800 Sevir.1G014800 Sevir.1G018200 Sevir.1G025800 Sevir.1G025900 Sevir.1G032300 Sevir.1G033100 Sevir.1G037900 Sevir.1G038300 Sevir.1G048900 Sevir.1G060300 Sevir.1G068400 Sevir.1G070100 Sevir.1G071400 Sevir.1G085200 Sevir.1G085600 Sevir.1G086900 Sevir.1G090400 Sevir.1G096000 Sevir.1G101400 Sevir.1G103400 Sevir.1G107200 Sevir.1G116400 Sevir.1G118700 Sevir.1G122100
Sevir.1G125000 Sevir.1G131800 Sevir.1G133100 Sevir.1G135700 Sevir.1G138400 Sevir.1G140300 Sevir.1G165800 Sevir.1G189500 Sevir.1G189900 Sevir.1G191200 Sevir.1G195400 Sevir.1G195700 Sevir.1G196100 Sevir.1G201600 Sevir.1G205900 Sevir.1G207400 Sevir.1G208500 Sevir.1G210100 Sevir.1G224200 Sevir.1G233300 Sevir.1G235100 Sevir.1G246000 Sevir.1G249500 Sevir.1G254400 Sevir.1G262800
Sevir.1G266500 Sevir.1G268100 Sevir.1G269100 Sevir.1G289600 Sevir.1G290500 Sevir.1G305500 Sevir.1G308900 Sevir.1G313900 Sevir.1G314300 Sevir.1G316700 Sevir.1G319600 Sevir.1G327400 Sevir.1G330300 Sevir.1G343300 Sevir.1G353300 Sevir.1G355100 Sevir.1G356300 Sevir.1G357900 Sevir.1G359800 Sevir.1G361900 Sevir.1G366100 Sevir.1G373400 Sevir.1G375400 Sevir.1G375700 Sevir.2G001300
Sevir.2G001900 Sevir.2G002500 Sevir.2G004600 Sevir.2G009700 Sevir.2G012400 Sevir.2G019500 Sevir.2G023300 Sevir.2G029200 Sevir.2G032700 Sevir.2G034600 Sevir.2G041800 Sevir.2G043800 Sevir.2G044000 Sevir.2G044900 Sevir.2G045200 Sevir.2G045300 Sevir.2G050000 Sevir.2G052800 Sevir.2G053000 Sevir.2G054400 Sevir.2G059900 Sevir.2G063500 Sevir.2G064500 Sevir.2G065300 Sevir.2G075700
Sevir.2G083100 Sevir.2G091200 Sevir.2G093200 Sevir.2G093300 Sevir.2G099400 Sevir.2G100800 Sevir.2G107200 Sevir.2G109300 Sevir.2G111000 Sevir.2G118100 Sevir.2G120700 Sevir.2G121800 Sevir.2G125700 Sevir.2G130100 Sevir.2G130500 Sevir.2G134500 Sevir.2G135800 Sevir.2G141500 Sevir.2G141800 Sevir.2G148200 Sevir.2G154600 Sevir.2G157100 Sevir.2G158200 Sevir.2G158600 Sevir.2G159500
Sevir.2G166000 Sevir.2G170300 Sevir.2G170400 Sevir.2G172800 Sevir.2G175200 Sevir.2G177800 Sevir.2G180400 Sevir.2G182100 Sevir.2G183100 Sevir.2G184700 Sevir.2G185000 Sevir.2G190200 Sevir.2G190300 Sevir.2G196000 Sevir.2G203900 Sevir.2G205700 Sevir.2G207000 Sevir.2G209000 Sevir.2G213300 Sevir.2G214200 Sevir.2G216500 Sevir.2G219900 Sevir.2G220000 Sevir.2G225000 Sevir.2G228000
Sevir.2G232500 Sevir.2G252700 Sevir.2G259900 Sevir.2G272700 Sevir.2G273000 Sevir.2G276200 Sevir.2G278500 Sevir.2G285000 Sevir.2G289500 Sevir.2G293200 Sevir.2G297700 Sevir.2G303300 Sevir.2G312600 Sevir.2G318000 Sevir.2G318300 Sevir.2G323100 Sevir.2G336800 Sevir.2G337700 Sevir.2G339600 Sevir.2G353200 Sevir.2G356700 Sevir.2G357100 Sevir.2G359600 Sevir.2G380100 Sevir.2G387000
Sevir.2G405000 Sevir.2G405100 Sevir.2G405300 Sevir.2G408800 Sevir.2G414200 Sevir.2G416800 Sevir.2G419400 Sevir.2G423800 Sevir.2G426100 Sevir.2G437600 Sevir.2G440100 Sevir.2G442100 Sevir.2G442700 Sevir.2G450400 Sevir.3G001600 Sevir.3G002200 Sevir.3G003400 Sevir.3G003700 Sevir.3G005900 Sevir.3G017500 Sevir.3G034200 Sevir.3G041700 Sevir.3G044200 Sevir.3G049400 Sevir.3G051100
Sevir.3G055200 Sevir.3G060600 Sevir.3G064600 Sevir.3G065800 Sevir.3G069000 Sevir.3G074900 Sevir.3G077600 Sevir.3G082700 Sevir.3G084200 Sevir.3G084300 Sevir.3G089900 Sevir.3G093200 Sevir.3G110900 Sevir.3G111300 Sevir.3G118500 Sevir.3G119200 Sevir.3G138500 Sevir.3G138600 Sevir.3G153000 Sevir.3G154100 Sevir.3G155000 Sevir.3G155100 Sevir.3G159900 Sevir.3G169300 Sevir.3G187800
Sevir.3G198000 Sevir.3G204200 Sevir.3G210100 Sevir.3G223600 Sevir.3G239200 Sevir.3G241100 Sevir.3G241300 Sevir.3G245900 Sevir.3G250800 Sevir.3G253400 Sevir.3G253600 Sevir.3G258500 Sevir.3G261400 Sevir.3G261900 Sevir.3G262700 Sevir.3G266600 Sevir.3G268200 Sevir.3G271800 Sevir.3G278900 Sevir.3G279300 Sevir.3G281500 Sevir.3G283100 Sevir.3G285200 Sevir.3G287000 Sevir.3G293600
Sevir.3G301100 Sevir.3G316200 Sevir.3G320300 Sevir.3G321600 Sevir.3G334300 Sevir.3G336300 Sevir.3G337400 Sevir.3G338200 Sevir.3G344600 Sevir.3G351300 Sevir.3G353000 Sevir.3G353200 Sevir.3G364000 Sevir.3G368400 Sevir.3G373300 Sevir.3G376500 Sevir.3G378900 Sevir.3G380300 Sevir.3G380400 Sevir.3G382500 Sevir.3G382700 Sevir.3G383500 Sevir.3G384700 Sevir.3G385400 Sevir.3G385900
Sevir.3G386200 Sevir.3G386400 Sevir.3G387000 Sevir.3G389200 Sevir.3G395200 Sevir.3G396000 Sevir.3G398200 Sevir.3G402700 Sevir.3G403800 Sevir.3G403900 Sevir.3G409300 Sevir.3G421300 Sevir.3G422000 Sevir.3G422600 Sevir.4G027600 Sevir.4G027700 Sevir.4G028700 Sevir.4G033800 Sevir.4G034300 Sevir.4G039900 Sevir.4G041600 Sevir.4G042400 Sevir.4G044000 Sevir.4G045800 Sevir.4G048200
Sevir.4G049400 Sevir.4G052300 Sevir.4G057300 Sevir.4G068000 Sevir.4G069300 Sevir.4G070200 Sevir.4G072600 Sevir.4G073500 Sevir.4G073600 Sevir.4G086400 Sevir.4G087100 Sevir.4G091100 Sevir.4G092600 Sevir.4G093100 Sevir.4G112200 Sevir.4G114900 Sevir.4G115000 Sevir.4G127100 Sevir.4G131400 Sevir.4G135000 Sevir.4G138900 Sevir.4G140700 Sevir.4G141500 Sevir.4G141900 Sevir.4G142200
Sevir.4G142400 Sevir.4G144200 Sevir.4G146000 Sevir.4G148500 Sevir.4G149300 Sevir.4G153900 Sevir.4G155600 Sevir.4G159400 Sevir.4G160500 Sevir.4G165700 Sevir.4G166500 Sevir.4G172900 Sevir.4G181100 Sevir.4G181400 Sevir.4G185900 Sevir.4G192200 Sevir.4G192900 Sevir.4G194300 Sevir.4G198100 Sevir.4G199400 Sevir.4G202500 Sevir.4G205700 Sevir.4G205800 Sevir.4G205900 Sevir.4G211100
Sevir.4G211200 Sevir.4G214500 Sevir.4G224200 Sevir.4G231900 Sevir.4G233000 Sevir.4G244100 Sevir.4G244200 Sevir.4G247900 Sevir.4G252900 Sevir.4G255100 Sevir.4G259900 Sevir.4G262100 Sevir.4G269100 Sevir.4G283700 Sevir.4G292300 Sevir.4G298100 Sevir.4G303700 Sevir.5G002200 Sevir.5G003800 Sevir.5G009600 Sevir.5G010300 Sevir.5G015600 Sevir.5G019900 Sevir.5G023200 Sevir.5G031300
Sevir.5G032100 Sevir.5G040400 Sevir.5G043700 Sevir.5G046100 Sevir.5G048500 Sevir.5G063500 Sevir.5G073200 Sevir.5G074700 Sevir.5G076500 Sevir.5G076600 Sevir.5G079500 Sevir.5G088500 Sevir.5G108600 Sevir.5G108900 Sevir.5G109000 Sevir.5G115100 Sevir.5G121800 Sevir.5G122100 Sevir.5G127200 Sevir.5G142800 Sevir.5G142900 Sevir.5G144600 Sevir.5G144700 Sevir.5G148200 Sevir.5G148800
Sevir.5G149100 Sevir.5G154800 Sevir.5G182900 Sevir.5G198200 Sevir.5G204000 Sevir.5G205100 Sevir.5G205500 Sevir.5G210100 Sevir.5G212200 Sevir.5G213700 Sevir.5G221000 Sevir.5G222700 Sevir.5G223700 Sevir.5G224300 Sevir.5G235000 Sevir.5G235400 Sevir.5G246200 Sevir.5G252700 Sevir.5G259900 Sevir.5G266000 Sevir.5G266600 Sevir.5G274100 Sevir.5G278100 Sevir.5G279500 Sevir.5G281100
Sevir.5G301700 Sevir.5G309100 Sevir.5G310200 Sevir.5G311600 Sevir.5G311700 Sevir.5G313800 Sevir.5G338500 Sevir.5G338900 Sevir.5G339300 Sevir.5G344100 Sevir.5G344200 Sevir.5G347000 Sevir.5G349900 Sevir.5G361900 Sevir.5G363700 Sevir.5G366300 Sevir.5G374800 Sevir.5G388400 Sevir.5G391100 Sevir.5G391200 Sevir.5G401700 Sevir.5G418800 Sevir.5G424700 Sevir.5G433400 Sevir.5G437700
Sevir.5G456000 Sevir.5G463000 Sevir.5G465900 Sevir.5G466900 Sevir.5G468700 Sevir.5G470000 Sevir.5G470100 Sevir.6G001600 Sevir.6G007200 Sevir.6G008000 Sevir.6G010100 Sevir.6G010200 Sevir.6G016100 Sevir.6G025000 Sevir.6G026000 Sevir.6G026100 Sevir.6G040000 Sevir.6G040400 Sevir.6G059400 Sevir.6G059800 Sevir.6G064300 Sevir.6G064400 Sevir.6G065600 Sevir.6G072500 Sevir.6G082000
Sevir.6G089400 Sevir.6G090000 Sevir.6G095100 Sevir.6G098300 Sevir.6G104300 Sevir.6G104500 Sevir.6G112400 Sevir.6G115700 Sevir.6G121500 Sevir.6G127100 Sevir.6G144100 Sevir.6G147100 Sevir.6G148200 Sevir.6G148300 Sevir.6G149500 Sevir.6G150200 Sevir.6G150400 Sevir.6G150700 Sevir.6G157300 Sevir.6G163700 Sevir.6G164100 Sevir.6G170000 Sevir.6G172000 Sevir.6G180600 Sevir.6G183100
Sevir.6G192300 Sevir.6G208300 Sevir.6G216700 Sevir.6G217700 Sevir.6G224200 Sevir.6G230700 Sevir.6G235200 Sevir.6G235900 Sevir.6G245900 Sevir.6G246800 Sevir.6G249800 Sevir.6G259900 Sevir.7G000800 Sevir.7G005500 Sevir.7G008100 Sevir.7G021200 Sevir.7G021300 Sevir.7G023100 Sevir.7G024800 Sevir.7G025300 Sevir.7G034100 Sevir.7G042400 Sevir.7G045200 Sevir.7G059500 Sevir.7G065000
Sevir.7G065900 Sevir.7G066500 Sevir.7G067300 Sevir.7G068700 Sevir.7G069000 Sevir.7G072900 Sevir.7G073000 Sevir.7G092600 Sevir.7G098200 Sevir.7G099100 Sevir.7G101000 Sevir.7G111400 Sevir.7G118300 Sevir.7G120000 Sevir.7G127000 Sevir.7G136200 Sevir.7G139000 Sevir.7G139500 Sevir.7G150900 Sevir.7G158800 Sevir.7G165100 Sevir.7G166800 Sevir.7G171100 Sevir.7G185900 Sevir.7G188300
Sevir.7G199800 Sevir.7G208200 Sevir.7G209800 Sevir.7G215300 Sevir.7G238300 Sevir.7G241900 Sevir.7G243500 Sevir.7G243800 Sevir.7G247700 Sevir.7G255600 Sevir.7G256900 Sevir.7G257400 Sevir.7G258000 Sevir.7G258600 Sevir.7G263400 Sevir.7G270900 Sevir.7G271600 Sevir.7G272100 Sevir.7G279000 Sevir.7G282200 Sevir.7G290000 Sevir.7G291600 Sevir.7G297500 Sevir.7G299000 Sevir.7G300100
Sevir.7G304500 Sevir.7G304900 Sevir.7G320000 Sevir.7G320500 Sevir.7G323100 Sevir.7G324500 Sevir.7G326200 Sevir.7G327500 Sevir.7G330300 Sevir.7G331100 Sevir.7G331900 Sevir.7G339900 Sevir.8G002500 Sevir.8G002600 Sevir.8G007400 Sevir.8G018100 Sevir.8G020200 Sevir.8G022600 Sevir.8G024100 Sevir.8G025000 Sevir.8G026100 Sevir.8G027500 Sevir.8G028400 Sevir.8G035400 Sevir.8G047200
Sevir.8G047600 Sevir.8G048400 Sevir.8G049000 Sevir.8G051100 Sevir.8G052600 Sevir.8G058800 Sevir.8G065100 Sevir.8G066700 Sevir.8G066900 Sevir.8G067200 Sevir.8G072100 Sevir.8G072200 Sevir.8G074700 Sevir.8G075700 Sevir.8G082300 Sevir.8G087100 Sevir.8G088900 Sevir.8G089400 Sevir.8G096400 Sevir.8G102400 Sevir.8G104500 Sevir.8G125400 Sevir.8G126500 Sevir.8G129700 Sevir.8G132100
Sevir.8G132500 Sevir.8G141000 Sevir.8G141700 Sevir.8G144300 Sevir.8G144500 Sevir.8G146100 Sevir.8G150700 Sevir.8G155500 Sevir.8G156600 Sevir.8G158500 Sevir.8G160200 Sevir.8G164100 Sevir.8G186900 Sevir.8G188600 Sevir.8G188800 Sevir.8G191600 Sevir.8G194400 Sevir.8G194600 Sevir.8G195900 Sevir.8G202100 Sevir.8G202200 Sevir.8G210300 Sevir.8G212100 Sevir.8G218700 Sevir.8G218800
Sevir.8G220500 Sevir.8G223400 Sevir.8G226000 Sevir.8G227100 Sevir.8G227500 Sevir.8G245300 Sevir.8G247100 Sevir.8G252600 Sevir.8G252900 Sevir.8G253700 Sevir.8G254400 Sevir.8G254500 Sevir.8G256900 Sevir.9G001500 Sevir.9G003200 Sevir.9G014500 Sevir.9G016500 Sevir.9G019200 Sevir.9G044100 Sevir.9G049800 Sevir.9G056600 Sevir.9G061300 Sevir.9G063000 Sevir.9G064800 Sevir.9G069000
Sevir.9G069300 Sevir.9G074100 Sevir.9G075500 Sevir.9G081600 Sevir.9G101200 Sevir.9G101700 Sevir.9G115700 Sevir.9G119300 Sevir.9G128000 Sevir.9G135100 Sevir.9G142100 Sevir.9G144800 Sevir.9G146100 Sevir.9G148500 Sevir.9G155800 Sevir.9G159900 Sevir.9G167100 Sevir.9G167500 Sevir.9G174600 Sevir.9G183300 Sevir.9G186100 Sevir.9G198600 Sevir.9G201300 Sevir.9G205500 Sevir.9G211400
Sevir.9G221400 Sevir.9G228700 Sevir.9G238800 Sevir.9G247000 Sevir.9G250700 Sevir.9G256200 Sevir.9G256500 Sevir.9G264700 Sevir.9G278700 Sevir.9G282300 Sevir.9G286400 Sevir.9G287700 Sevir.9G294500 Sevir.9G301500 Sevir.9G303100 Sevir.9G303300 Sevir.9G304500 Sevir.9G310200 Sevir.9G313600 Sevir.9G314300 Sevir.9G316300 Sevir.9G333500 Sevir.9G334500 Sevir.9G338700 Sevir.9G343500
Sevir.9G345300 Sevir.9G353300 Sevir.9G354800 Sevir.9G358600 Sevir.9G360300 Sevir.9G364300 Sevir.9G366300 Sevir.9G368000 Sevir.9G371500 Sevir.9G381500 Sevir.9G387400 Sevir.9G388700 Sevir.9G388900 Sevir.9G389600 Sevir.9G396300 Sevir.9G396400 Sevir.9G397100 Sevir.9G399000 Sevir.9G403600 Sevir.9G405700 Sevir.9G406400 Sevir.9G407400 Sevir.9G414800 Sevir.9G423600 Sevir.9G427100
Sevir.9G431000 Sevir.9G431800 Sevir.9G434100 Sevir.9G439900 Sevir.9G448500 Sevir.9G454400 Sevir.9G458500 Sevir.9G460400 Sevir.9G465400 Sevir.9G468400 Sevir.9G480100 Sevir.9G481200 Sevir.9G483900 Sevir.9G484900 Sevir.9G490400 Sevir.9G505200 Sevir.9G506800 Sevir.9G510500 Sevir.9G515700 Sevir.9G528000 Sevir.9G528900 Sevir.9G532900 Sevir.9G533300 Sevir.9G550700 Sevir.9G556900
Sevir.9G562200 Sevir.9G567200 Sevir.9G575400 Sevir.9G579400 Sevir.9G579500 Sevir.J001400 Sevir.J004300 Sevir.J004500 Sevir.J004600 Sevir.J004700 Sevir.J009400 Sevir.J010500 Sevir.J011500
